Glycine biosynthesis in Candidatus Endomicrobiellum trichonymphae

Class: Amino-acid biosynthesis. Proteins placed by automatic annotation (unreviewed entries).

Sub-pathway: glycine from L-serine
Step 1 of 1: glycine hydroxymethyltransferase (EC 2.1.2.1). Genes: glyA (ATZ36_14665, A0A1E5ILK3)
  (6R)-5,10-methylene-5,6,7,8-tetrahydrofolate + glycine + H2O = (6S)-5,6,7,8-tetrahydrofolate + L-serine [RHEA:15481]
